Glutathione metabolism in Aequorivita ciconiae

Class: Sulfur metabolism. Proteins placed by automatic annotation (unreviewed entries).

Member: glutathione gamma-glutamate hydrolase (EC 3.4.19.13); gamma-glutamyltransferase (EC 2.3.2.2). Genes: ggt (EI546_06670, A0A410G2D7)
  an S-substituted glutathione + H2O = an S-substituted L-cysteinylglycine + L-glutamate [RHEA:59468]
  glutathione + H2O = L-cysteinylglycine + L-glutamate [RHEA:28807]
  an N-terminal (5-L-glutamyl)-[peptide] + an alpha-amino acid = 5-L-glutamyl amino acid + an N-terminal L-alpha-aminoacyl-[peptide] [RHEA:23904]
